AMP biosynthesis via de novo pathway in Fusarium euwallaceae

Class: Purine metabolism. Proteins placed by automatic annotation (unreviewed entries).

Sub-pathway: AMP from IMP
Step 1 of 2: adenylosuccinate synthase (EC 6.3.4.4). Genes: BHE90_013653 (A0A430L8E3)
  IMP + L-aspartate + GTP = N(6)-(1,2-dicarboxyethyl)-AMP + GDP + phosphate + 2 H(+) [RHEA:15753]
Step 2 of 2: adenylosuccinate lyase (EC 4.3.2.2). Genes: BHE90_010544 (A0A430LH82)
  N(6)-(1,2-dicarboxyethyl)-AMP = fumarate + AMP [RHEA:16853]
  (2S)-2-[5-amino-1-(5-phospho-beta-D-ribosyl)imidazole-4-carboxamido]succinate = 5-amino-1-(5-phospho-beta-D-ribosyl)imidazole-4-carboxamide + fumarate [RHEA:23920]
